Starch and sucrose metabolism in Clostridium isatidis DSM 15098
Subsystem of AGORA2 Clostridium isatidis DSM 15098, a genome-scale metabolic model of Clostridium isatidis DSM 15098, version 2.01. It holds 14 reactions and 17 genes.

reaction | equation | compartment | EC | gene rule | PMID
AMALT1: Amylomaltase (maltotriose) | Maltose + maltotriose => D-glucose + Maltotetraose | cytosol | 2.4.1.25 | Clostridium_isatidis_DSM_15098__.RAST.CDS.2071 | -
MADGBG: beta-glucosidase (methyl-alpha-D-glucoside) | H2O + alpha-Methyl-D-glucoside <=> D-glucose + methanol | cytosol | 3.2.1.21 | Clostridium_isatidis_DSM_15098__.RAST.CDS.1040 or Clostridium_isatidis_DSM_15098__.RAST.CDS.2080 or Clostridium_isatidis_DSM_15098__.RAST.CDS.516 or Clostridium_isatidis_DSM_15098__.RAST.CDS.2652 or Clostridium_isatidis_DSM_15098__.RAST.CDS.2083 or Clostridium_isatidis_DSM_15098__.RAST.CDS.1039 | -
MBDGBG: beta-glucosidase | H2O + beta-Methylglucoside <=> D-glucose + methanol | cytosol | 3.2.1.21 | Clostridium_isatidis_DSM_15098__.RAST.CDS.1039 or Clostridium_isatidis_DSM_15098__.RAST.CDS.516 or Clostridium_isatidis_DSM_15098__.RAST.CDS.2080 or Clostridium_isatidis_DSM_15098__.RAST.CDS.2652 or Clostridium_isatidis_DSM_15098__.RAST.CDS.2083 or Clostridium_isatidis_DSM_15098__.RAST.CDS.1040 | -
AMALT2: Amylomaltase (maltotetraose) | Maltose + Maltotetraose => D-glucose + maltopentaose | cytosol | 2.4.1.25 | Clostridium_isatidis_DSM_15098__.RAST.CDS.2071 | -
AMALT3: Amylomaltase (maltopentaose) | Maltose + maltopentaose => D-glucose + Maltohexaose | cytosol | 2.4.1.25 | Clostridium_isatidis_DSM_15098__.RAST.CDS.2071 | -
AMALT4: Amylomaltase (maltohexaose) | Maltose + Maltohexaose => D-glucose + maltoheptaose | cytosol | 2.4.1.25 | Clostridium_isatidis_DSM_15098__.RAST.CDS.2071 | -
AMY1e: Alpha-Amylase, Extracellular (Strch1 -> Strch2) | 8 H2O + starch, structure 1 (1,6-{7[1,4-Glc], 4[1,4-Glc]}) => 8 D-glucose + starch, structure 2 (1,6-{2[1,4-Glc], [1,4-Glc]}) | extracellular space | - | - | -
O16G2e: Oligo-1, 6-Glucosidase (Strch2 ->Strch3), Extracellular | H2O + starch, structure 2 (1,6-{2[1,4-Glc], [1,4-Glc]}) => D-glucose + Maltose | extracellular space | - | - | -
BGLA: 1,4-beta-D-Glucan glucohydrolase | cellobiose + H2O => 2 D-glucose | cytosol | 3.2.1.21 | Clostridium_isatidis_DSM_15098__.RAST.CDS.1040 or Clostridium_isatidis_DSM_15098__.RAST.CDS.2080 or Clostridium_isatidis_DSM_15098__.RAST.CDS.516 or Clostridium_isatidis_DSM_15098__.RAST.CDS.2083 or Clostridium_isatidis_DSM_15098__.RAST.CDS.2652 or Clostridium_isatidis_DSM_15098__.RAST.CDS.1039 | -
FFSD: beta-fructofuranosidase | H2O + Sucrose 6-phosphate => D-Fructose + D-Glucose 6-phosphate | cytosol | 3.2.1.26 | - | -
GLCS1: glycogen synthase (ADPGlc) | ADP alpha-D-glucoside(2-) => ADP + Glycogen + H+ | cytosol | 2.4.1.21 | Clostridium_isatidis_DSM_15098__.RAST.CDS.2604 | -
GLCP: glycogen phosphorylase | Glycogen + phosphate => D-Glucose 1-phosphate | cytosol | - | Clostridium_isatidis_DSM_15098__.RAST.CDS.1424 or Clostridium_isatidis_DSM_15098__.RAST.CDS.2593 | -
MALT6PH: maltose-6-phosphate hydrolase | H2O + Maltose 6-phosphate => D-Glucose 6-phosphate + D-glucose | cytosol | 3.2.1.122 | Clostridium_isatidis_DSM_15098__.RAST.CDS.2120 or Clostridium_isatidis_DSM_15098__.RAST.CDS.2116 or Clostridium_isatidis_DSM_15098__.RAST.CDS.1797 or Clostridium_isatidis_DSM_15098__.RAST.CDS.1451 or Clostridium_isatidis_DSM_15098__.RAST.CDS.2189 or Clostridium_isatidis_DSM_15098__.RAST.CDS.2105 | -
TRE6PH: trehalose-6-phosphate hydrolase | H2O + alpha,alpha-Trehalose 6-phosphate => D-Glucose 6-phosphate + D-glucose | cytosol | 3.2.1.93 | Clostridium_isatidis_DSM_15098__.RAST.CDS.1874 | -

Genes: Clostridium_isatidis_DSM_15098__.RAST.CDS.2071, Clostridium_isatidis_DSM_15098__.RAST.CDS.1040, Clostridium_isatidis_DSM_15098__.RAST.CDS.2080, Clostridium_isatidis_DSM_15098__.RAST.CDS.516, Clostridium_isatidis_DSM_15098__.RAST.CDS.2083, Clostridium_isatidis_DSM_15098__.RAST.CDS.2652, Clostridium_isatidis_DSM_15098__.RAST.CDS.1039, Clostridium_isatidis_DSM_15098__.RAST.CDS.1424, Clostridium_isatidis_DSM_15098__.RAST.CDS.2593, Clostridium_isatidis_DSM_15098__.RAST.CDS.2604, Clostridium_isatidis_DSM_15098__.RAST.CDS.2120, Clostridium_isatidis_DSM_15098__.RAST.CDS.2116, Clostridium_isatidis_DSM_15098__.RAST.CDS.1797, Clostridium_isatidis_DSM_15098__.RAST.CDS.1451, Clostridium_isatidis_DSM_15098__.RAST.CDS.2189, Clostridium_isatidis_DSM_15098__.RAST.CDS.2105, Clostridium_isatidis_DSM_15098__.RAST.CDS.1874